Pathway: Oxidative phosphorylation - Candidatus Lucifugimonas marina
KEGG pathway lmaj00190
Organism: Candidatus Lucifugimonas marina (Prokaryotes > Bacteria > Chloroflexota > Lucifugimonas)
The steps and any description are KEGG's general ones. This genome's genes are matched to them by orthology.
Only part of this genome's gene assignments is listed here.
Class: Metabolism > Energy metabolism

## Reactions
- Succinate + Quinone => Fumarate + Hydroquinone. Quinone + Succinate <=> Hydroquinone + Fumarate (R02164, EC 1.3.5.1). Catalysed by succinate dehydrogenase iron-sulfur subunit: sdhB (GKN94_05710), sdhB (GKN94_07505).
- Ubiquinone + NADH + H+ => Ubiquinol + NAD+. Ubiquinone + NADH + H+ + 4 H+ <=> Ubiquinol + NAD+ + 4 H+ (R11945, EC 7.1.1.2). Catalysed by NADH-quinone oxidoreductase subunit H: nuoH (GKN94_05655); NADH-quinone oxidoreductase subunit J: GKN94_05665; NADH-quinone oxidoreductase subunit K: nuoK (GKN94_05670); NADH-quinone oxidoreductase subunit N: nuoN (GKN94_05690); NAD(P)H-quinone oxidoreductase subunit 5: nuoL (GKN94_05680).

## Other genes on the map
- atpF (GKN94_09740): F-type H+-transporting ATPase subunit b [K02109]
- atpE (GKN94_09745): F-type H+-transporting ATPase subunit c [K02110]
- atpD (GKN94_09720): F-type H+/Na+-transporting ATPase subunit beta [K02112; EC 7.1.2.2, 7.2.2.1]
- atpH (GKN94_09735): F-type H+-transporting ATPase subunit delta [K02113]
- atpG (GKN94_09725): F-type H+-transporting ATPase subunit gamma [K02115]
- GKN94_00875: cytochrome c oxidase subunit I [K02274; EC 7.1.1.9]

## Modules complete in this genome
- Cytochrome c oxidase, prokaryotes (M00155)
